Pathway: Butanoate metabolism - Gilvimarinus japonicus
KEGG pathway gjp00650
Organism: Gilvimarinus japonicus (Prokaryotes > Bacteria > other Gammaproteobacteria > Gilvimarinus)
Genes are placed on KEGG's reference pathway by orthology. The organism may not use every step.
Only part of this genome's gene assignments is listed here.
Class: Metabolism > Carbohydrate metabolism

Reactions
* (S)-3-Hydroxy-3-methylglutaryl-CoA => Acetoacetate + Acetyl-CoA. (S)-3-Hydroxy-3-methylglutaryl-CoA <=> Acetyl-CoA + Acetoacetate (R01360, EC 4.1.3.4). Catalysed by hydroxymethylglutaryl-CoA lyase: liuE (R50076_04150).
* Succinate semialdehyde => Succinate. Succinate semialdehyde + NAD+ + H2O <=> Succinate + NADH + H+ (R00713, EC 1.2.1.16). Catalysed by succinate-semialdehyde dehydrogenase / glutarate-semialdehyde dehydrogenase: gabD (R50076_17380).
* Succinate semialdehyde => Succinate. Succinate semialdehyde + NADP+ + H2O <=> Succinate + NADPH + H+ (R00714, EC 1.2.1.16, 1.2.1.79). Catalysed by succinate-semialdehyde dehydrogenase / glutarate-semialdehyde dehydrogenase: gabD.
* Succinate <=> Fumarate. Quinone + Succinate <=> Hydroquinone + Fumarate (R02164, EC 1.3.5.1). Catalysed by succinate dehydrogenase flavoprotein subunit: sdhA (R50076_20640); succinate dehydrogenase iron-sulfur subunit: R50076_20630; succinate dehydrogenase cytochrome b subunit: sdhC (R50076_20660); succinate dehydrogenase membrane anchor subunit: sdhD (R50076_20650).
* Pyruvate => (S)-2-Acetolactate. (S)-2-Acetolactate + CO2 <=> 2 Pyruvate (R00226, EC 2.2.1.6). Catalysed by acetolactate synthase I/III small subunit: ilvN (R50076_06530).
* Crotonoyl-CoA => Butanoyl-CoA. Butanoyl-CoA + NAD+ <=> Crotonoyl-CoA + NADH + H+ (R01171, EC 1.3.1.44). Catalysed by enoyl-[acyl-carrier protein] reductase / trans-2-enoyl-CoA reductase (NAD+): fabV (R50076_24860).
* Crotonoyl-CoA <=> (S)-3-Hydroxybutanoyl-CoA. (S)-3-Hydroxybutanoyl-CoA <=> Crotonoyl-CoA + H2O (R03026, EC 4.2.1.17). Catalysed by 3-hydroxyacyl-CoA dehydrogenase / enoyl-CoA hydratase / 3-hydroxybutyryl-CoA epimerase / enoyl-CoA isomerase: fadB (R50076_18280).
* (S)-3-Hydroxybutanoyl-CoA <=> Acetoacetyl-CoA. (S)-3-Hydroxybutanoyl-CoA + NAD+ <=> Acetoacetyl-CoA + NADH + H+ (R01975, EC 1.1.1.35). Catalysed by 3-hydroxyacyl-CoA dehydrogenase / enoyl-CoA hydratase / 3-hydroxybutyryl-CoA epimerase / enoyl-CoA isomerase: fadB.
* (S)-3-Hydroxybutanoyl-CoA <=> (R)-3-Hydroxybutanoyl-CoA (R03276, EC 5.1.2.3). Catalysed by 3-hydroxyacyl-CoA dehydrogenase / enoyl-CoA hydratase / 3-hydroxybutyryl-CoA epimerase / enoyl-CoA isomerase: fadB.
* Glutaconyl-1-CoA => Crotonoyl-CoA. Glutaconyl-1-CoA <=> Crotonoyl-CoA + CO2 (R03028, EC 1.3.8.6, 7.2.4.5). Catalysed by carboxybiotin decarboxylase: R50076_09910.
